LPS core biosynthesis in Leeuwenhoekiella nanhaiensis

Class: Bacterial outer membrane biogenesis. Proteins placed by automatic annotation (unreviewed entries).

Member: lipid IVA 3-deoxy-D-manno-octulosonic acid transferase (EC 2.4.99.12). Genes: CJ305_08255 (A0A2G1VT40)
  lipid IVA (E. coli) + CMP-3-deoxy-beta-D-manno-octulosonate = alpha-Kdo-(2->6)-lipid IVA (E. coli) + CMP + H(+) [RHEA:28066]
